DNA replication - Pseudolysobacter antarcticus
KEGG pathway xbc03030
Organism: Pseudolysobacter antarcticus (Prokaryotes > Bacteria > other Gammaproteobacteria > Pseudolysobacter)
Derived from the reference map by orthology, which does not show that the pathway is active here.
Only part of this genome's gene assignments is listed here.
Class: Genetic Information Processing > Replication and repair

[Genes]
- ligA (ELE36_08550): NAD-dependent DNA ligase LigA [K01972; EC 6.5.1.2]
- ELE36_06470: replicative DNA helicase [K02314; EC 5.6.2.3]
- ELE36_18470: DNA primase [K02316; EC 2.7.7.101]
- polA (ELE36_19980): DNA polymerase I [K02335; EC 2.7.7.7]
- ELE36_14605: DNA polymerase III subunit alpha [K02337; EC 2.7.7.7]
- dnaN (ELE36_00120): DNA polymerase III subunit beta [K02338; EC 2.7.7.7]
- ELE36_16430: DNA polymerase III subunit chi [K02339; EC 2.7.7.7]
- ELE36_06275: DNA polymerase III subunit delta [K02340; EC 2.7.7.7]
- holB (ELE36_07595): DNA polymerase III subunit delta' [K02341; EC 2.7.7.7]
- ELE36_07785: DNA polymerase III subunit epsilon [K02342; EC 2.7.7.7]
- ELE36_07885: DNA polymerase III subunit gamma/tau [K02343; EC 2.7.7.7]
- ssb (ELE36_04615): single-strand DNA-binding protein [K03111]
- ELE36_07780: ribonuclease HI [K03469; EC 3.1.26.4]
- ELE36_14595: ribonuclease HII [K03470; EC 3.1.26.4]
